Purine metabolism - Haloferax gibbonsii
KEGG pathway hgi00230
Organism: Haloferax gibbonsii (Prokaryotes > Archaea > Methanobacteriota > Haloferax)
Projected from a reference pathway through KEGG orthologs, so not all of it need apply to this organism.
Only part of this genome's gene assignments is listed here.
Class: Metabolism > Nucleotide metabolism

De novo purine biosynthesis, PRPP + glutamine => IMP (module M00048, complete in this genome):
1) 5-Phospho-alpha-D-ribose 1-diphosphate + L-Glutamine => 5-Phosphoribosylamine. 5-Phosphoribosylamine + Diphosphate + L-Glutamate <=> L-Glutamine + 5-Phospho-alpha-D-ribose 1-diphosphate + H2O (R01072, EC 2.4.2.14). Catalysed by amidophosphoribosyltransferase: ABY42_13635.
2) 5-Phosphoribosylamine => 5'-Phosphoribosylglycinamide. ATP + 5-Phosphoribosylamine + Glycine <=> ADP + Orthophosphate + 5'-Phosphoribosylglycinamide (R04144, EC 6.3.4.13). Catalysed by phosphoribosylamine---glycine ligase: ABY42_08085, ABY42_12685.
3) 5'-Phosphoribosylglycinamide => 5'-Phosphoribosyl-N-formylglycinamide. 10-Formyltetrahydrofolate + 5'-Phosphoribosylglycinamide <=> Tetrahydrofolate + 5'-Phosphoribosyl-N-formylglycinamide (R04325, EC 2.1.2.2). Catalysed by phosphoribosylglycinamide/phosphoribosylaminoimidazolecarboxamide formyltransferase: ABY42_05285.
4) 5'-Phosphoribosyl-N-formylglycinamide => 2-(Formamido)-N1-(5'-phosphoribosyl)acetamidine. ATP + 5'-Phosphoribosyl-N-formylglycinamide + L-Glutamine + H2O <=> ADP + Orthophosphate + 2-(Formamido)-N1-(5'-phosphoribosyl)acetamidine + L-Glutamate (R04463, EC 6.3.5.3). Catalysed by phosphoribosylformylglycinamidine synthase subunit PurS: ABY42_10960; phosphoribosylformylglycinamidine synthase subunit PurQ / glutaminase: ABY42_10955; phosphoribosylformylglycinamidine synthase subunit PurL: ABY42_05065.
5) 2-(Formamido)-N1-(5'-phosphoribosyl)acetamidine => Aminoimidazole ribotide. ATP + 2-(Formamido)-N1-(5'-phosphoribosyl)acetamidine <=> ADP + Orthophosphate + Aminoimidazole ribotide (R04208, EC 6.3.3.1). Catalysed by phosphoribosylformylglycinamidine cyclo-ligase: ABY42_07580.
6) Aminoimidazole ribotide => 5-Carboxyamino-1-(5-phospho-D-ribosyl)imidazole. ATP + Aminoimidazole ribotide + HCO3- <=> ADP + Orthophosphate + 5-Carboxyamino-1-(5-phospho-D-ribosyl)imidazole (R07404, EC 6.3.4.18). Catalysed by 5-(carboxyamino)imidazole ribonucleotide synthase: ABY42_04700.
7) 5-Carboxyamino-1-(5-phospho-D-ribosyl)imidazole <=> 1-(5-Phospho-D-ribosyl)-5-amino-4-imidazolecarboxylate (R07405, EC 5.4.99.18). Catalysed by 5-(carboxyamino)imidazole ribonucleotide mutase: ABY42_04705.
8) 1-(5-Phospho-D-ribosyl)-5-amino-4-imidazolecarboxylate <=> 1-(5'-Phosphoribosyl)-5-amino-4-(N-succinocarboxamide)-imidazole. ATP + 1-(5-Phospho-D-ribosyl)-5-amino-4-imidazolecarboxylate + L-Aspartate <=> ADP + Orthophosphate + 1-(5'-Phosphoribosyl)-5-amino-4-(N-succinocarboxamide)-imidazole (R04591, EC 6.3.2.6). Catalysed by phosphoribosylaminoimidazole-succinocarboxamide synthase: ABY42_10980.
9) 1-(5'-Phosphoribosyl)-5-amino-4-(N-succinocarboxamide)-imidazole <=> 1-(5'-Phosphoribosyl)-5-amino-4-imidazolecarboxamide. 1-(5'-Phosphoribosyl)-5-amino-4-(N-succinocarboxamide)-imidazole <=> Fumarate + 1-(5'-Phosphoribosyl)-5-amino-4-imidazolecarboxamide (R04559, EC 4.3.2.2). Catalysed by adenylosuccinate lyase: ABY42_05280.
10) 1-(5'-Phosphoribosyl)-5-amino-4-imidazolecarboxamide => 1-(5'-Phosphoribosyl)-5-formamido-4-imidazolecarboxamide. 10-Formyltetrahydrofolate + 1-(5'-Phosphoribosyl)-5-amino-4-imidazolecarboxamide <=> Tetrahydrofolate + 1-(5'-Phosphoribosyl)-5-formamido-4-imidazolecarboxamide (R04560, EC 2.1.2.3). Catalysed by phosphoribosylglycinamide/phosphoribosylaminoimidazolecarboxamide formyltransferase: ABY42_05285.
11) 1-(5'-Phosphoribosyl)-5-formamido-4-imidazolecarboxamide <=> IMP. IMP + H2O <=> 1-(5'-Phosphoribosyl)-5-formamido-4-imidazolecarboxamide (R01127, EC 3.5.4.10). Catalysed by IMP cyclohydrolase: ABY42_00050.

Adenine ribonucleotide biosynthesis, IMP => ADP,ATP (module M00049, complete in this genome):
1) IMP => N6-(1,2-Dicarboxyethyl)-AMP. GTP + IMP + L-Aspartate <=> GDP + Orthophosphate + N6-(1,2-Dicarboxyethyl)-AMP (R01135, EC 6.3.4.4). Catalysed by adenylosuccinate synthase: ABY42_05520.
2) N6-(1,2-Dicarboxyethyl)-AMP => AMP. N6-(1,2-Dicarboxyethyl)-AMP <=> Fumarate + AMP (R01083, EC 4.3.2.2). Catalysed by adenylosuccinate lyase: ABY42_05280.
3) AMP <=> ADP. ATP + AMP <=> 2 ADP (R00127, EC 2.7.4.3). Catalysed by adenylate kinase: ABY42_12490; adenylate kinase: ABY42_06325.
4) ADP <=> ATP. ATP + NDP <=> ADP + Nucleoside triphosphate (R00331, EC 2.7.4.6). Catalysed by nucleoside-diphosphate kinase: ABY42_13720.

Guanine ribonucleotide biosynthesis, IMP => GDP,GTP (module M00050, partly present):
1) IMP => Xanthosine 5'-phosphate. IMP + NAD+ + H2O <=> Xanthosine 5'-phosphate + NADH + H+ (R01130, EC 1.1.1.205). Catalysed by IMP dehydrogenase: ABY42_06220, ABY42_17730.
2) Xanthosine 5'-phosphate => GMP. ATP + Xanthosine 5'-phosphate + Ammonia <=> AMP + Diphosphate + GMP (R01230, EC 6.3.5.2). Catalysed by GMP synthase (glutamine-hydrolysing): ABY42_00990, ABY42_02260, ABY42_03085, ABY42_13175. Alternatively: ATP + Xanthosine 5'-phosphate + L-Glutamine + H2O <=> AMP + Diphosphate + GMP + L-Glutamate (R01231, EC 6.3.5.2). Catalysed by GMP synthase (glutamine-hydrolysing): ABY42_00990, ABY42_02260, ABY42_03085, ABY42_13175.
3) GMP <=> GDP. Reaction R00332.
4) GDP <=> GTP. ATP + GDP <=> ADP + GTP (R00330, EC 2.7.4.6). Catalysed by nucleoside-diphosphate kinase: ABY42_13720.

Deoxyribonucleotide biosynthesis, ADP/GDP/CDP/UDP => dATP/dGTP/dCTP/dUTP (module M00053, partly present):
1) ADP => dADP. dADP + Thioredoxin disulfide + H2O <=> Thioredoxin + ADP (R02017, EC 1.17.4.1). Catalysed by ribonucleoside-diphosphate reductase alpha chain: ABY42_12260.
2) dADP <=> dATP. ATP + dADP <=> ADP + dATP (R01137, EC 2.7.4.6). Catalysed by nucleoside-diphosphate kinase: ABY42_13720.
3) New starting compound: GDP => dGDP. dGDP + Thioredoxin disulfide + H2O <=> GDP + Thioredoxin (R02019, EC 1.17.4.1). Catalysed by ribonucleoside-diphosphate reductase alpha chain: ABY42_12260.
4) dGDP <=> dGTP. ATP + dGDP <=> ADP + dGTP (R01857, EC 2.7.4.6). Catalysed by nucleoside-diphosphate kinase: ABY42_13720.
5) New starting compound: CDP => dCDP. dCDP + Thioredoxin disulfide + H2O <=> Thioredoxin + CDP (R02024, EC 1.17.4.1). Catalysed by ribonucleoside-diphosphate reductase alpha chain: ABY42_12260.
6) dCDP => dCTP. ATP + dCDP <=> ADP + dCTP (R02326, EC 2.7.4.6). Catalysed by nucleoside-diphosphate kinase: ABY42_13720.
7) New starting compound: UDP => dUDP. dUDP + Thioredoxin disulfide + H2O <=> Thioredoxin + UDP (R02018, EC 1.17.4.1). Catalysed by ribonucleoside-diphosphate reductase alpha chain: ABY42_12260.
8) dUDP => dUTP. ATP + dUDP <=> ADP + dUTP (R02331, EC 2.7.4.6). Catalysed by nucleoside-diphosphate kinase: ABY42_13720.

Further reactions:
* IMP => Inosine. IMP + H2O <=> Inosine + Orthophosphate (R01126, EC 3.1.3.5). Catalysed by 5'/3'-nucleotidase: ABY42_06430, ABY42_18070; 5'-nucleotidase / UDP-sugar diphosphatase: ABY42_10750, ABY42_13445.
* AMP => Adenosine. AMP + H2O <=> Adenosine + Orthophosphate (R00183, EC 3.1.3.5). Catalysed by 5'/3'-nucleotidase: ABY42_06430, ABY42_18070; 5'-nucleotidase / UDP-sugar diphosphatase: ABY42_10750, ABY42_13445.
* GMP => Guanosine. GMP + H2O <=> Guanosine + Orthophosphate (R01227, EC 3.1.3.5). Catalysed by 5'/3'-nucleotidase: ABY42_06430, ABY42_18070; 5'-nucleotidase / UDP-sugar diphosphatase: ABY42_10750, ABY42_13445.
* Guanosine <=> Guanine. Guanosine + Orthophosphate <=> Guanine + alpha-D-Ribose 1-phosphate (R02147, EC 2.4.2.15). Catalysed by guanosine phosphorylase: ABY42_13120.
* D-Ribose 5-phosphate => 5-Phospho-alpha-D-ribose 1-diphosphate. ATP + D-Ribose 5-phosphate <=> AMP + 5-Phospho-alpha-D-ribose 1-diphosphate (R01049, EC 2.7.6.1). Catalysed by ribose-phosphate pyrophosphokinase: ABY42_01135.
* 1-(5'-Phosphoribosyl)-5-amino-4-imidazolecarboxamide <=> 5-Amino-4-imidazolecarboxyamide. 1-(5'-Phosphoribosyl)-5-amino-4-imidazolecarboxamide + Diphosphate <=> 5-Amino-4-imidazolecarboxyamide + 5-Phospho-alpha-D-ribose 1-diphosphate (R04378, EC 2.4.2.7). Catalysed by adenine phosphoribosyltransferase: ABY42_01510, ABY42_05220, ABY42_11255.
* dAMP <=> dADP. ATP + dAMP <=> ADP + dADP (R01547, EC 2.7.4.3). Catalysed by adenylate kinase: ABY42_12490; adenylate kinase: ABY42_06325.
* dAMP <=> Deoxyadenosine. dAMP + H2O <=> Deoxyadenosine + Orthophosphate (R02088, EC 3.1.3.5). Catalysed by 5'/3'-nucleotidase: ABY42_06430, ABY42_18070; 5'-nucleotidase / UDP-sugar diphosphatase: ABY42_10750, ABY42_13445.
* AMP <=> Adenine. AMP + Diphosphate <=> Adenine + 5-Phospho-alpha-D-ribose 1-diphosphate (R00190, EC 2.4.2.7). Catalysed by adenine phosphoribosyltransferase: ABY42_01510, ABY42_05220, ABY42_11255.
* AMP => Adenine. AMP + Orthophosphate <=> Adenine + D-Ribose 1,5-bisphosphate (R10836, EC 2.4.2.57). Catalysed by AMP phosphorylase: ABY42_04630.
* Xanthosine 5'-phosphate => Xanthosine. Xanthosine 5'-phosphate + H2O <=> Xanthosine + Orthophosphate (R02719, EC 3.1.3.5). Catalysed by 5'/3'-nucleotidase: ABY42_06430, ABY42_18070; 5'-nucleotidase / UDP-sugar diphosphatase: ABY42_10750, ABY42_13445.
* Allantoate => (S)-Ureidoglycine. Allantoate + H2O <=> (S)-Ureidoglycine + Ammonia + CO2 (R02423, EC 3.5.3.9). Catalysed by allantoate deiminase: ABY42_18365.
* ADP => P1,P4-Bis(5'-adenosyl)tetraphosphate. ADP + ATP <=> Orthophosphate + P1,P4-Bis(5'-adenosyl)tetraphosphate (R00126, EC 2.7.7.53). Catalysed by ATP adenylyltransferase: ABY42_13055.
* ATP => 3',5'-Cyclic AMP. ATP <=> 3',5'-Cyclic AMP + Diphosphate (R00089, EC 4.6.1.1). Catalysed by adenylate cyclase, class 2: ABY42_08035.
* dGTP => dGMP. dGTP + H2O <=> dGMP + Diphosphate (R01855, EC 3.6.1.-). Catalysed by XTP/dITP diphosphohydrolase: ABY42_09185.
* dGMP <=> Deoxyguanosine. dGMP + H2O <=> Deoxyguanosine + Orthophosphate (R01968, EC 3.1.3.5). Catalysed by 5'/3'-nucleotidase: ABY42_06430, ABY42_18070; 5'-nucleotidase / UDP-sugar diphosphatase: ABY42_10750, ABY42_13445.
* N6-Succino-2-amino-2'-deoxyadenylate => dZMP. N6-Succino-2-amino-2'-deoxyadenylate <=> dZMP + Fumarate (R12851, EC 4.3.2.2). Catalysed by adenylosuccinate lyase: ABY42_05280.
* dZDP => dZTP. dZDP + ATP <=> dZTP + ADP (R12853, EC 2.7.4.6). Catalysed by nucleoside-diphosphate kinase: ABY42_13720.
* GTP => 3',5'-Cyclic GMP. GTP <=> 3',5'-Cyclic GMP + Diphosphate (R00434, EC 4.6.1.1). Catalysed by adenylate cyclase, class 2: ABY42_08035.
* ITP => IDP. ITP + H2O <=> IDP + Orthophosphate (R00719, EC 3.6.1.73). Catalysed by inosine/xanthosine triphosphatase: ABY42_03805.
* IDP <=> ITP. ATP + IDP <=> ADP + ITP (R00722, EC 2.7.4.6). Catalysed by nucleoside-diphosphate kinase: ABY42_13720.
* ITP => IMP. ITP + H2O <=> IMP + Diphosphate (R00720, EC 3.6.1.66). Catalysed by XTP/dITP diphosphohydrolase: ABY42_09185.
* ADP-ribose => D-Ribose 5-phosphate. ADP-ribose + H2O <=> AMP + D-Ribose 5-phosphate (R01054, EC 3.6.1.13, 3.6.1.-). Catalysed by ADP-ribose diphosphatase: ABY42_09500, ABY42_09750.
* alpha-D-Ribose 1-phosphate <=> D-Ribose 5-phosphate (R01057, EC 5.4.2.2, 5.4.2.7). Catalysed by phosphomannomutase / phosphoglucomutase: ABY42_14910; phosphopentomutase: ABY42_06875.
* XTP => Xanthosine 5'-phosphate. XTP + H2O <=> Xanthosine 5'-phosphate + Diphosphate (R02720, EC 3.6.1.66). Catalysed by XTP/dITP diphosphohydrolase: ABY42_09185.
* dIDP <=> dITP. ATP + dIDP <=> ADP + dITP (R03530, EC 2.7.4.6). Catalysed by nucleoside-diphosphate kinase: ABY42_13720.
* dITP => 2'-Deoxyinosine 5'-phosphate. dITP + H2O <=> 2'-Deoxyinosine 5'-phosphate + Diphosphate (R03531, EC 3.6.1.66). Catalysed by XTP/dITP diphosphohydrolase: ABY42_09185.
* 3'-AMP => Adenosine. 3'-AMP + H2O <=> Adenosine + Orthophosphate (R01562, EC 3.1.3.6). Catalysed by 5'/3'-nucleotidase: ABY42_06430, ABY42_18070.
* Guanosine 3'-phosphate => Guanosine. Guanosine 3'-phosphate + H2O <=> Guanosine + Orthophosphate (R02148, EC 3.1.3.6). Catalysed by 5'/3'-nucleotidase: ABY42_06430, ABY42_18070.
* Adenylyl sulfate => P1,P4-Bis(5'-adenosyl)tetraphosphate. Adenylyl sulfate + ATP <=> Sulfate + P1,P4-Bis(5'-adenosyl)tetraphosphate (R01618, EC 2.7.7.53). Catalysed by ATP adenylyltransferase: ABY42_13055.

Modules complete in this genome:
* De novo purine biosynthesis, PRPP + glutamine => IMP (M00048)
* Adenine ribonucleotide biosynthesis, IMP => ADP,ATP (M00049)
* PRPP biosynthesis, ribose-5P => PRPP (M00005)
* Pentose bisphosphate pathway (nucleoside degradation), archaea, nucleoside/NMP => 3-PGA/glycerone phosphate (M00968)
